One subsystem of AGORA2 Lactobacillus parabrevis ATCC 53295, a genome-scale metabolic model of Lactobacillus parabrevis ATCC 53295, version 2.01: 6 reactions and 3 genes.
Reactions are grouped by the subsystem they have in other AGORA2 strains.

1. geranylgeranyltranstransferase, EC 2.5.1.81
   2-trans,6-trans,10-trans-geranylgeranyl diphosphate(3-) + Isopentenyl diphosphate => all-trans-Pentaprenyl diphosphate + Diphosphate  (cytoplasm)
   Genes: F810_RS0107235

2. trans-pentaprenyltranstransferase, EC 2.5.1.90
   Isopentenyl diphosphate + all-trans-Pentaprenyl diphosphate => all-trans-Hexaprenyl diphosphate + Diphosphate  (cytoplasm)
   Genes: F810_RS0107235

3. trans-hexaprenyltranstransferase, EC 2.5.1.30
   all-trans-Hexaprenyl diphosphate + Isopentenyl diphosphate => all-trans-Heptaprenyl diphosphate + Diphosphate  (cytoplasm)
   Genes: unknown gene and F810_RS0107235

4. all-trans-Heptaprenyltransferase, EC 2.5.1.90
   all-trans-Heptaprenyl diphosphate + Isopentenyl diphosphate => all-trans-Octaprenyl diphosphate + Diphosphate  (cytoplasm)

5. 2-C-methyl-D-erythritol 4-phosphate cytidylyltransferase, EC 2.7.7.60
   2-C-methyl-D-erythritol 4-phosphate + CTP + H+ => 4-(cytidine 5-diphospho)-2-C-methyl-D-erythritol + Diphosphate  (cytoplasm)
   Genes: F810_RS0100700

6. 4-(cytidine 5-diphospho)-2-C-methyl-D-erythritol kinase, EC 2.7.1.148
   4-(cytidine 5-diphospho)-2-C-methyl-D-erythritol + ATP => 2-phospho-4-(cytidine 5-diphospho)-2-C-methyl-D-erythritol + ADP + H+  (cytoplasm)
   Genes: F810_RS0105300

Genes: F810_RS0105300, F810_RS0107235, F810_RS0100700

Subsystem: Terpenoid backbone biosynthesis